A KEGG organism pathway
Organism: Gynuella sunshinyii (Prokaryotes > Bacteria > other Gammaproteobacteria > Gynuella)
Derived from the reference map by orthology, which does not show that the pathway is active here.

[Reactions]
- L-Glutamate => L-Glutamyl 5-phosphate. ATP + L-Glutamate <=> ADP + L-Glutamyl 5-phosphate (R00239, EC 2.7.2.11). Catalysed by glutamate 5-kinase: YC6258_04398.
- L-Glutamyl 5-phosphate => L-Glutamate 5-semialdehyde. L-Glutamate 5-semialdehyde + Orthophosphate + NADP+ <=> L-Glutamyl 5-phosphate + NADPH + H+ (R03313, EC 1.2.1.41). Catalysed by glutamate-5-semialdehyde dehydrogenase: YC6258_02422.

This pathway is Carbapenem biosynthesis - Gynuella sunshinyii.
KEGG pathway gsn00332
Class: Metabolism > Biosynthesis of other secondary metabolites
